Chlorocyclohexane and chlorobenzene degradation - Microbulbifer pacificus
KEGG pathway mpaf00361
Organism: Microbulbifer pacificus (Prokaryotes > Bacteria > other Gammaproteobacteria > Microbulbifer)
Derived from the reference map by orthology, which does not show that the pathway is active here.
Class: Metabolism > Xenobiotics biodegradation and metabolism

[Reactions]
2,5-Dichloro-carboxymethylenebut-2-en-4-olide => 2,5-Dichloro-4-oxohex-2-enedioate. 2,5-Dichloro-carboxymethylenebut-2-en-4-olide + H2O <=> 2,5-Dichloro-4-oxohex-2-enedioate (R06835, EC 3.1.1.45). Catalysed by carboxymethylenebutenolidase: R5R33_16255.
cis-2-Chloro-4-carboxymethylenebut-2-en-1,4-olide => 2-Chloromaleylacetate. cis-2-Chloro-4-carboxymethylenebut-2-en-1,4-olide + H2O <=> 2-Chloromaleylacetate (R05511, EC 3.1.1.45). Catalysed by carboxymethylenebutenolidase: R5R33_16255.
trans-4-Carboxymethylenebut-2-en-4-olide => 2-Maleylacetate. trans-4-Carboxymethylenebut-2-en-4-olide + H2O <=> 2-Maleylacetate (R06838, EC 3.1.1.45). Catalysed by carboxymethylenebutenolidase: R5R33_16255.
cis-4-Carboxymethylenebut-2-en-4-olide => 2-Maleylacetate. cis-4-Carboxymethylenebut-2-en-4-olide + H2O <=> 2-Maleylacetate (R03893, EC 3.1.1.45). Catalysed by carboxymethylenebutenolidase: R5R33_16255.
Protoanemonin => cis-Acetylacrylate. Protoanemonin + H2O <=> cis-Acetylacrylate (R05510, EC 3.1.1.45). Catalysed by carboxymethylenebutenolidase: R5R33_16255.
2,3,5-Trichlorodienelactone => 2,3,5-Trichloromaleylacetate. 2,3,5-Trichlorodienelactone + H2O <=> 2,3,5-Trichloromaleylacetate (R09136, EC 3.1.1.45). Catalysed by carboxymethylenebutenolidase: R5R33_16255.
